# RNA processing > organelle machinery > RNA modification > tRNA maturation

Organism: Beta vulgaris subsp. vulgaris
Source: MapMan bin assignment (MapMan store resource 534)

RNA processing > organelle machinery > RNA modification > tRNA maturation > MnmA pathway (1):
bv4_072600_tpih

RNA processing > organelle machinery > RNA modification > tRNA maturation > GTPase (TrmE) (1):
bv_010660_dixi

Identifier: 16.6.2.1
Parent bin: RNA processing > organelle machinery > RNA modification
Child terms with annotated genes: RNA processing > organelle machinery > RNA modification > tRNA maturation > MnmA pathway (1); RNA processing > organelle machinery > RNA modification > tRNA maturation > GTPase (TrmE) (1)
